A KEGG organism pathway
Organism: Lacticaseibacillus huelsenbergensis (Prokaryotes > Bacteria > Bacilli > Lacticaseibacillus)
Genes are placed on KEGG's reference pathway by orthology. The organism may not use every step.
Only part of this genome's gene assignments is listed here.

Reactions:
- Pyruvate => (S)-2-Acetolactate. (S)-2-Acetolactate + CO2 <=> 2 Pyruvate (R00226, EC 2.2.1.6). Catalysed by acetolactate synthase I/II/III large subunit: alsS (LHUE1_000011).
- 2-Oxobutanoate => (S)-2-Aceto-2-hydroxybutanoate. Pyruvate + 2-Oxobutanoate <=> (S)-2-Aceto-2-hydroxybutanoate + CO2 (R08648, EC 2.2.1.6). Catalysed by acetolactate synthase I/II/III large subunit: alsS.
- L-Threonine => 2-Oxobutanoate. L-Threonine <=> 2-Oxobutanoate + Ammonia (R00996, EC 4.3.1.19). Catalysed by threonine dehydratase: tdcB (LHUE1_000293).

The pathway described above: Valine, leucine and isoleucine biosynthesis - Lacticaseibacillus huelsenbergensis
KEGG pathway lhn00290
Class: Metabolism > Amino acid metabolism
